EMBL GEMs Phycicoccus cremeus CGMCC 1 6963: Transport, Inner Membrane
Organism: Phycicoccus cremeus CGMCC 1 6963
120 reactions and 63 genes.
The model file names no subsystems; reactions are grouped by the subsystem or pathway that their identifiers have in BiGG, VMH, KEGG or MetaCyc, so a group may be only a fragment of its pathway.

reaction | equation | compartment | EC | gene rule | PMID
1,2 diacylglycerol transport via flipping (periplasm to cytoplasm, n-C12:0) | 1,2-Diacyl-sn-glycerol (didodecanoyl, n-C12:0) [periplasm] → 1,2-Diacyl-sn-glycerol (didodecanoyl, n-C12:0) [cytosol] | several | - | - | -
1,2 diacylglycerol transport via flipping (periplasm to cytoplasm, n-C14:0) | 1,2-Diacyl-sn-glycerol (ditetradecanoyl, n-C14:0) [periplasm] → 1,2-Diacyl-sn-glycerol (ditetradecanoyl, n-C14:0) [cytosol] | several | - | - | -
1,2 diacylglycerol transport via flipping (periplasm to cytoplasm, n-C14:1) | 1,2-Diacyl-sn-glycerol (ditetradec-7-enoyl, n-C14:1) [periplasm] → 1,2-Diacyl-sn-glycerol (ditetradec-7-enoyl, n-C14:1) [cytosol] | several | - | - | -
1,2 diacylglycerol transport via flipping (periplasm to cytoplasm, n-C16:0) | 1,2-Diacyl-sn-glycerol (dihexadecanoyl, n-C16:0) [periplasm] → 1,2-Diacyl-sn-glycerol (dihexadecanoyl, n-C16:0) [cytosol] | several | - | - | -
2-Acyl-sn-glycero-3-phosphatidate (n-C14:1) transporter via facilitated diffusion (periplasm) | 2-tetradec-7-enoyl-sn-glycerol 3-phosphate [periplasm] → 2-tetradec-7-enoyl-sn-glycerol 3-phosphate [cytosol] | several | - | - | -
2-Acyl-sn-glycero-3-phosphatidate (n-C16:1) transporter via facilitated diffusion (periplasm) | 2-hexadec-9-enoyl-sn-glycerol 3-phosphate [periplasm] → 2-hexadec-9-enoyl-sn-glycerol 3-phosphate [cytosol] | several | - | - | -
2-Acyl-sn-glycero-3-phosphatidate (n-C18:0) transporter via facilitated diffusion (periplasm) | 2-octadecanoyl-sn-glycerol 3-phosphate [periplasm] → 2-octadecanoyl-sn-glycerol 3-phosphate [cytosol] | several | - | - | -
2-Acyl-sn-glycero-3-phosphoethanolamine (n-C12:0) transporter via facilitated diffusion (periplasm) | 2-Acyl-sn-glycero-3-phosphoethanolamine (n-C12:0) [periplasm] → 2-Acyl-sn-glycero-3-phosphoethanolamine (n-C12:0) [cytosol] | several | - | - | -
2-Acyl-sn-glycero-3-phosphoethanolamine (n-C14:0) transporter via facilitated diffusion (periplasm) | 2-Acyl-sn-glycero-3-phosphoethanolamine (n-C14:0) [periplasm] → 2-Acyl-sn-glycero-3-phosphoethanolamine (n-C14:0) [cytosol] | several | - | - | -
2-Acyl-sn-glycero-3-phosphoethanolamine (n-C14:1) transporter via facilitated diffusion (periplasm) | 2-Acyl-sn-glycero-3-phosphoethanolamine (n-C14:1) [periplasm] → 2-Acyl-sn-glycero-3-phosphoethanolamine (n-C14:1) [cytosol] | several | - | - | -
2-Acyl-sn-glycero-3-phosphoethanolamine (n-C16:0) transporter via facilitated diffusion (periplasm) | 2-Acyl-sn-glycero-3-phosphoethanolamine (n-C16:0) [periplasm] → 2-Acyl-sn-glycero-3-phosphoethanolamine (n-C16:0) [cytosol] | several | - | - | -
2-Acyl-sn-glycero-3-phosphoethanolamine (n-C16:1) transporter via facilitated diffusion (periplasm) | 2-Acyl-sn-glycero-3-phosphoethanolamine (n-C16:1) [periplasm] → 2-Acyl-sn-glycero-3-phosphoethanolamine (n-C16:1) [cytosol] | several | - | - | -
2-Acyl-sn-glycero-3-phosphoethanolamine (n-C18:1) transporter via facilitated diffusion (periplasm) | 2-Acyl-sn-glycero-3-phosphoethanolamine (n-C18:1) [periplasm] → 2-Acyl-sn-glycero-3-phosphoethanolamine (n-C18:1) [cytosol] | several | - | - | -
2-Acyl-sn-glycero-3-phosphoglycerol (n-C12:0) transporter via facilitated diffusion (periplasm) | 2-Acyl-sn-glycero-3-phosphoglycerol (n-C12:0) [periplasm] → 2-Acyl-sn-glycero-3-phosphoglycerol (n-C12:0) [cytosol] | several | - | - | -
2-Acyl-sn-glycero-3-phosphoglycerol (n-C14:0) transporter via facilitated diffusion (periplasm) | 2-Acyl-sn-glycero-3-phosphoglycerol (n-C14:0) [periplasm] → 2-Acyl-sn-glycero-3-phosphoglycerol (n-C14:0) [cytosol] | several | - | - | -
2-Acyl-sn-glycero-3-phosphoglycerol (n-C14:1) transporter via facilitated diffusion (periplasm) | 2-Acyl-sn-glycero-3-phosphoglycerol (n-C14:1) [periplasm] → 2-Acyl-sn-glycero-3-phosphoglycerol (n-C14:1) [cytosol] | several | - | - | -
2-Acyl-sn-glycero-3-phosphoglycerol (n-C16:0) transporter via facilitated diffusion (periplasm) | 2-Acyl-sn-glycero-3-phosphoglycerol (n-C16:0) [periplasm] → 2-Acyl-sn-glycero-3-phosphoglycerol (n-C16:0) [cytosol] | several | - | - | -
2-Acyl-sn-glycero-3-phosphoglycerol (n-C16:1) transporter via facilitated diffusion (periplasm) | 2-Acyl-sn-glycero-3-phosphoglycerol (n-C16:1) [periplasm] → 2-Acyl-sn-glycero-3-phosphoglycerol (n-C16:1) [cytosol] | several | - | - | -
2-Acyl-sn-glycero-3-phosphoglycerol (n-C18:0) transporter via facilitated diffusion (periplasm) | 2-Acyl-sn-glycero-3-phosphoglycerol (n-C18:0) [periplasm] → 2-Acyl-sn-glycero-3-phosphoglycerol (n-C18:0) [cytosol] | several | - | - | -
2-Acyl-sn-glycero-3-phosphoglycerol (n-C18:1) transporter via facilitated diffusion (periplasm) | 2-Acyl-sn-glycero-3-phosphoglycerol (n-C18:1) [periplasm] → 2-Acyl-sn-glycero-3-phosphoglycerol (n-C18:1) [cytosol] | several | - | - | -
H+/Isovalerate symport (periplasm) | H+ [periplasm] + 3-Methylbutanoic acid [periplasm] → H+ [cytosol] + 3-Methylbutanoic acid [cytosol] | several | - | WP_091759414.1 | -
Na+/Isovalerate symport (periplasm) | Sodium [periplasm] + 3-Methylbutanoic acid [periplasm] → Sodium [cytosol] + 3-Methylbutanoic acid [cytosol] | several | - | WP_091759414.1 | -
4-hydroxybenzoaldehyde transport in via proton symport  (periplasm) | H+ [periplasm] + 4-Hydroxybenzaldehyde [periplasm] → H+ [cytosol] + 4-Hydroxybenzaldehyde [cytosol] | several | - | - | -
4 hydroxyphenylacetate transport in via proton symport periplasm | H+ [periplasm] + 4-Hydroxyphenylacetate [periplasm] → H+ [cytosol] + 4-Hydroxyphenylacetate [cytosol] | several | - | WP_091758965.1 or WP_091759234.1 | -
Acetate reversible transport via proton symport (periplasm) | Acetate [periplasm] + H+ [periplasm] ⇌ Acetate [cytosol] + H+ [cytosol] | several | - | WP_091759414.1 | -
Na+/Acetate symport (periplasm) | Acetate [periplasm] + Sodium [periplasm] ⇌ Acetate [cytosol] + Sodium [cytosol] | several | - | WP_091759414.1 | -
Adenosine transport in via proton symport (periplasm) | Adenosine [periplasm] + H+ [periplasm] ⇌ Adenosine [cytosol] + H+ [cytosol] | several | - | - | -
D-alanyl-D-alanine (DalaDala) transport via ABC system (periplasm) | ATP [cytosol] + H2O [cytosol] + D-Alanyl-D-alanine [periplasm] → ADP [cytosol] + D-Alanyl-D-alanine [cytosol] + H+ [cytosol] + Phosphate [cytosol] | several | - | WP_091755910.1 and WP_091755917.1 and WP_091756166.1 and WP_091756168.1 and WP_091759306.1 | -
L-arabinose transport via proton antiport (periplasm) | L-Arabinose [cytosol] + H+ [periplasm] → H+ [cytosol] + L-Arabinose [periplasm] | several | - | WP_091758862.1 | -
L-arginine transport via ABC system (periplasm) | ATP [cytosol] + H2O [cytosol] + L-Arginine [periplasm] → ADP [cytosol] + L-Arginine [cytosol] + H+ [cytosol] + Phosphate [cytosol] | several | 3.6.3.21 | WP_091755871.1 and WP_091757082.1 | -
Arginine/agmatine antiport (periplasm) | Agmatine [cytosol] + L-Arginine [periplasm] ⇌ L-Arginine [cytosol] + Agmatine [periplasm] | several | - | - | -
Arsenite transporter via sodium antiport (periplasm) | Arsenite [cytosol] + Sodium [periplasm] → Sodium [cytosol] + Arsenite [periplasm] | several | - | WP_091759515.1 | -
Arsenite efflux via ATP hydrolysis (periplasm) | Arsenite [cytosol] + ATP [cytosol] + H2O [cytosol] → ADP [cytosol] + H+ [cytosol] + Phosphate [cytosol] + Arsenite [periplasm] | several | 3.6.3.16 | WP_091758316.1 | -
Butyrate transport via proton symport, reversible (periplasm) | Butyrate (n-C4:0) [periplasm] + H+ [periplasm] ⇌ Butyrate (n-C4:0) [cytosol] + H+ [cytosol] | several | - | WP_091759414.1 | -
Butyrate transport via sodium symport (periplasm) | Butyrate (n-C4:0) [periplasm] + Sodium [periplasm] → Butyrate (n-C4:0) [cytosol] + Sodium [cytosol] | several | - | WP_091759414.1 | -
Benzaldehyde transport in via proton symport (periplasm) | H+ [periplasm] + Benzaldehyde [periplasm] → H+ [cytosol] + Benzaldehyde [cytosol] | several | - | - | -
Cellobiose transport via PEPPyr PTS | Phosphoenolpyruvate [cytosol] + Cellobiose [extracellular space] → Pyruvate [cytosol] + 6pgg c [cytosol] | several | - | - | -
Pyruvate reversible transport via proton symport (periplasm) | H+ [periplasm] + Pyruvate [periplasm] ⇌ H+ [cytosol] + Pyruvate [cytosol] | several | - | WP_091759414.1 | -
L-Cysteinylglycine (Cys-Gly) transport via ABC system (periplasm) | ATP [cytosol] + H2O [cytosol] + Cys-Gly [periplasm] → ADP [cytosol] + Cys-Gly [cytosol] + H+ [cytosol] + Phosphate [cytosol] | several | - | WP_091755910.1 and WP_091755917.1 and WP_091756166.1 and WP_091756168.1 and WP_091759306.1 | -
CITt kt | Citrate [periplasm] + H+ [periplasm] → Citrate [cytosol] + H+ [cytosol] | several | - | WP_091762560.1 | -
Copper transport via ABC system (periplasm) | ATP [cytosol] + H2O [cytosol] + Cu2+ [periplasm] → ADP [cytosol] + Cu2+ [cytosol] + H+ [cytosol] + Phosphate [cytosol] | several | 3.6.3.4 | WP_091758029.1 and WP_091758031.1 and WP_091758033.1 | -
Cytidine transport in via proton symport (periplasm) | Cytidine [periplasm] + H+ [periplasm] ⇌ Cytidine [cytosol] + H+ [cytosol] | several | - | - | -
D-arabinose transport via proton antiport (periplasm) | H+ [periplasm] + D Arabinose [cytosol] → H+ [cytosol] + D Arabinose [periplasm] | several | - | WP_091758862.1 or WP_091759810.1 | -
Iron (II) transport via ABC system (GTP) (periplasm) | GTP [cytosol] + H2O [cytosol] + Fe2+ [periplasm] → Fe2+ [cytosol] + GDP [cytosol] + H+ [cytosol] + Phosphate [cytosol] | several | - | WP_091755428.1 | -
Iron (III) transport via ABC system (GTP) (periplasm) | GTP [cytosol] + H2O [cytosol] + Fe3+ [periplasm] → Fe3+ [cytosol] + GDP [cytosol] + H+ [cytosol] + Phosphate [cytosol] | several | - | WP_091755428.1 | -
Enterochelin transport2 via ABC system periplasm | ATP [cytosol] + Enterochelin [cytosol] + H2O [cytosol] → ADP [cytosol] + H+ [cytosol] + Phosphate [cytosol] + Enterochelin [periplasm] | several | - | WP_091760673.1 | -
Enterochelin transport (secretion) | Enterochelin [cytosol] + H+ [periplasm] → H+ [cytosol] + Enterochelin [periplasm] | several | - | WP_091761608.1 | -
Fructoselysine transport via proton symport (periplasm) | Fructoselysine [periplasm] + H+ [periplasm] → Fructoselysine [cytosol] + H+ [cytosol] | several | - | - | -
D-galactose transport in via proton symport (periplasm) | D-Galactose [periplasm] + H+ [periplasm] → D-Galactose [cytosol] + H+ [cytosol] | several | - | WP_091760270.1 | -
D-gluconate transport via proton symport, reversible (periplasm) | D-Gluconate [periplasm] + H+ [periplasm] ⇌ D-Gluconate [cytosol] + H+ [cytosol] | several | - | - | -
D-glucose transport in via proton symport (periplasm) | D-Glucose [periplasm] + H+ [periplasm] → D-Glucose [cytosol] + H+ [cytosol] | several | - | WP_091755677.1 or WP_091760270.1 | -
D-glucuronate transport via proton symport, reversible (periplasm) | D-Glucuronate [periplasm] + H+ [periplasm] ⇌ D-Glucuronate [cytosol] + H+ [cytosol] | several | - | WP_091758663.1 or WP_091759881.1 | -
Glycolate transport via proton symport, reversible (periplasm) | Glycolate [periplasm] + H+ [periplasm] ⇌ Glycolate [cytosol] + H+ [cytosol] | several | - | WP_091759293.1 | -
Glycolate transport via sodium symport (periplasm) | Glycolate [periplasm] + Sodium [periplasm] → Glycolate [cytosol] + Sodium [cytosol] | several | - | WP_091759414.1 | -
Glycerol transport via channel (periplasm) | Glycerol [cytosol] ⇌ Glycerol [periplasm] | several | - | WP_091763393.1 (can also be spontaneous) | -
Guanosine transport in via proton symport (periplasm) | Guanosine [periplasm] + H+ [periplasm] → Guanosine [cytosol] + H+ [cytosol] | several | - | - | -
H2O transport via diffusion (periplasm) | H2O [periplasm] ⇌ H2O [cytosol] | several | - | WP_091761998.1 (can also be spontaneous) | -
Hexanoate transport via proton symport, reversible (periplasm) | H+ [periplasm] + Hexanoate (n-C6:0) [periplasm] ⇌ H+ [cytosol] + Hexanoate (n-C6:0) [cytosol] | several | - | - | -
L-histidine transport via ABC system (periplasm) | ATP [cytosol] + H2O [cytosol] + L-Histidine [periplasm] → ADP [cytosol] + H+ [cytosol] + L-Histidine [cytosol] + Phosphate [cytosol] | several | 3.6.3.21 | WP_091755871.1 and WP_091757082.1 | -
L-histidine reversible transport via proton symport (periplasm) | H+ [periplasm] + L-Histidine [periplasm] ⇌ H+ [cytosol] + L-Histidine [cytosol] | several | - | - | -
ICITt kt | H+ [periplasm] + Isocitrate [periplasm] ⇌ H+ [cytosol] + Isocitrate [cytosol] | several | - | WP_091762560.1 | -
L-isoleucine transport via ABC system (periplasm) | ATP [cytosol] + H2O [cytosol] + L-Isoleucine [periplasm] → ADP [cytosol] + H+ [cytosol] + L-Isoleucine [cytosol] + Phosphate [cytosol] | several | - | (WP_091756819.1 and WP_091760021.1 and WP_091760489.1 and WP_091760495.1 and WP_091760498.1) or (WP_091759333.1 and WP_091760021.1 and WP_091760489.1 and WP_091760495.1 and WP_091760498.1) or (WP_091760021.1 and WP_091760489.1 and WP_091760492.1 and WP_091760495.1 and WP_091760498.1) | -
L-isoleucine reversible transport via proton symport (periplasm) | H+ [periplasm] + L-Isoleucine [periplasm] ⇌ H+ [cytosol] + L-Isoleucine [cytosol] | several | - | - | -
Lactose transport via proton aniport (periplasm) | Lactose [cytosol] + H+ [periplasm] → H+ [cytosol] + Lactose [periplasm] | several | - | WP_091758862.1 | -
L-leucine transport via ABC system (periplasm) | ATP [cytosol] + H2O [cytosol] + L-Leucine [periplasm] → ADP [cytosol] + H+ [cytosol] + L-Leucine [cytosol] + Phosphate [cytosol] | several | - | (WP_091756819.1 and WP_091760021.1 and WP_091760495.1 and WP_091760498.1) or (WP_091756819.1 and WP_091760021.1 and WP_091760489.1 and WP_091760495.1 and WP_091760498.1) or (WP_091759333.1 and WP_091760021.1 and WP_091760489.1 and WP_091760495.1 and WP_091760498.1) or (WP_091760021.1 and WP_091760489.1 and WP_091760492.1 and WP_091760495.1 and WP_091760498.1) | -
L-leucine reversible transport via proton symport (periplasm) | H+ [periplasm] + L-Leucine [periplasm] ⇌ H+ [cytosol] + L-Leucine [cytosol] | several | - | - | -
Maltohexaose transport via ABC system (periplasm) | ATP [cytosol] + H2O [cytosol] + Maltohexaose [periplasm] → ADP [cytosol] + H+ [cytosol] + Maltohexaose [cytosol] + Phosphate [cytosol] | several | - | WP_091755725.1 and WP_091756766.1 and WP_091758387.1 and WP_091759673.1 | -
Phosphatidate transport via ABC system (n-C12:0, periplasm) | ATP [cytosol] + H2O [cytosol] + 1,2-didodecanoyl-sn-glycerol 3-phosphate [cytosol] → ADP [cytosol] + H+ [cytosol] + Phosphate [cytosol] + 1,2-didodecanoyl-sn-glycerol 3-phosphate [periplasm] | several | - | WP_091760360.1 | -
Phosphatidate transport via ABC system (n-C14:0, periplasm) | ATP [cytosol] + H2O [cytosol] + 1,2-ditetradecanoyl-sn-glycerol 3-phosphate [cytosol] → ADP [cytosol] + H+ [cytosol] + Phosphate [cytosol] + 1,2-ditetradecanoyl-sn-glycerol 3-phosphate [periplasm] | several | - | WP_091760360.1 | -
Phosphatidate transport via ABC system (n-C14:1, periplasm) | ATP [cytosol] + H2O [cytosol] + 1,2-ditetradec-7-enoyl-sn-glycerol 3-phosphate [cytosol] → ADP [cytosol] + H+ [cytosol] + Phosphate [cytosol] + 1,2-ditetradec-7-enoyl-sn-glycerol 3-phosphate [periplasm] | several | - | WP_091760360.1 | -
Phosphatidate transport via ABC system (n-C16:1, periplasm) | ATP [cytosol] + H2O [cytosol] + 1,2-dihexadec-9-enoyl-sn-glycerol 3-phosphate [cytosol] → ADP [cytosol] + H+ [cytosol] + Phosphate [cytosol] + 1,2-dihexadec-9-enoyl-sn-glycerol 3-phosphate [periplasm] | several | - | WP_091760360.1 | -
Phosphatidate transport via ABC system (n-C18:0, periplasm) | ATP [cytosol] + H2O [cytosol] + 1,2-dioctadecanoyl-sn-glycerol 3-phosphate [cytosol] → ADP [cytosol] + H+ [cytosol] + Phosphate [cytosol] + 1,2-dioctadecanoyl-sn-glycerol 3-phosphate [periplasm] | several | - | WP_091760360.1 | -
Phosphatidate transport via ABC system (n-C18:1, periplasm) | ATP [cytosol] + H2O [cytosol] + 1,2-dioctadec-11-enoyl-sn-glycerol 3-phosphate [cytosol] → ADP [cytosol] + H+ [cytosol] + Phosphate [cytosol] + 1,2-dioctadec-11-enoyl-sn-glycerol 3-phosphate [periplasm] | several | - | WP_091760360.1 | -
Phenylacetic acid transport via sodium symport MSF | Sodium [periplasm] + Phenylacetic acid [periplasm] ⇌ Sodium [cytosol] + Phenylacetic acid [cytosol] | several | - | WP_091759414.1 | -
Phosphatidylethanolamine transport via ABC system (n-C12:0, periplasm) | ATP [cytosol] + H2O [cytosol] + Phosphatidylethanolamine (didodecanoyl, n-C12:0) [cytosol] → ADP [cytosol] + H+ [cytosol] + Phosphate [cytosol] + Phosphatidylethanolamine (didodecanoyl, n-C12:0) [periplasm] | several | - | WP_091759358.1 or WP_091760360.1 | -
Phosphatidylethanolamine transport via ABC system (n-C14:0, periplasm) | ATP [cytosol] + H2O [cytosol] + Phosphatidylethanolamine (ditetradecanoyl, n-C14:0) [cytosol] → ADP [cytosol] + H+ [cytosol] + Phosphate [cytosol] + Phosphatidylethanolamine (ditetradecanoyl, n-C14:0) [periplasm] | several | - | WP_091760360.1 | -
Phosphatidylethanolamine transport via ABC system (n-C14:1, periplasm) | ATP [cytosol] + H2O [cytosol] + Phosphatidylethanolamine (ditetradec-7-enoyl, n-C14:1) [cytosol] → ADP [cytosol] + H+ [cytosol] + Phosphate [cytosol] + Phosphatidylethanolamine (ditetradec-7-enoyl, n-C14:1) [periplasm] | several | - | WP_091760360.1 | -
Phosphatidylethanolamine transport via ABC system (n-C16:0, periplasm) | ATP [cytosol] + H2O [cytosol] + Phosphatidylethanolamine (dihexadecanoyl, n-C16:0) [cytosol] → ADP [cytosol] + H+ [cytosol] + Phosphate [cytosol] + Phosphatidylethanolamine (dihexadecanoyl, n-C16:0) [periplasm] | several | - | WP_091759358.1 or WP_091760360.1 | -
Phosphatidylethanolamine transport via ABC system (n-C16:1, periplasm) | ATP [cytosol] + H2O [cytosol] + Phosphatidylethanolamine (dihexadec-9enoyl, n-C16:1) [cytosol] → ADP [cytosol] + H+ [cytosol] + Phosphate [cytosol] + Phosphatidylethanolamine (dihexadec-9enoyl, n-C16:1) [periplasm] | several | - | WP_091759358.1 or WP_091760360.1 | -
Phosphatidylethanolamine transport via ABC system (n-C18:1, periplasm) | ATP [cytosol] + H2O [cytosol] + Phosphatidylethanolamine (dioctadec-11-enoyl, n-C18:1) [cytosol] → ADP [cytosol] + H+ [cytosol] + Phosphate [cytosol] + Phosphatidylethanolamine (dioctadec-11-enoyl, n-C18:1) [periplasm] | several | - | WP_091759358.1 or WP_091760360.1 | -
Phosphatidylglycerol transport via ABC system (n-C12:0, periplasm) | ATP [cytosol] + H2O [cytosol] + Phosphatidylglycerol (didodecanoyl, n-C12:0) [cytosol] → ADP [cytosol] + H+ [cytosol] + Phosphate [cytosol] + Phosphatidylglycerol (didodecanoyl, n-C12:0) [periplasm] | several | - | WP_091760360.1 | -
Phosphatidylglycerol transport via ABC system (n-C14:0, periplasm) | ATP [cytosol] + H2O [cytosol] + Phosphatidylglycerol (ditetradecanoyl, n-C14:0) [cytosol] → ADP [cytosol] + H+ [cytosol] + Phosphate [cytosol] + Phosphatidylglycerol (ditetradecanoyl, n-C14:0) [periplasm] | several | - | WP_091760360.1 | -
Phosphatidylglycerol transport via ABC system (n-C14:1, periplasm) | ATP [cytosol] + H2O [cytosol] + Phosphatidylglycerol (ditetradec-7-enoyl, n-C14:1) [cytosol] → ADP [cytosol] + H+ [cytosol] + Phosphate [cytosol] + Phosphatidylglycerol (ditetradec-7-enoyl, n-C14:1) [periplasm] | several | - | WP_091760360.1 | -
Phosphatidylglycerol transport via ABC system (n-C16:0, periplasm) | ATP [cytosol] + H2O [cytosol] + Phosphatidylglycerol (dihexadecanoyl, n-C16:0) [cytosol] → ADP [cytosol] + H+ [cytosol] + Phosphate [cytosol] + Phosphatidylglycerol (dihexadecanoyl, n-C16:0) [periplasm] | several | - | WP_091760360.1 | -
Phosphatidylglycerol transport via ABC system (n-C16:1, periplasm) | ATP [cytosol] + H2O [cytosol] + Phosphatidylglycerol (dihexadec-9-enoyl, n-C16:1) [cytosol] → ADP [cytosol] + H+ [cytosol] + Phosphate [cytosol] + Phosphatidylglycerol (dihexadec-9-enoyl, n-C16:1) [periplasm] | several | - | WP_091760360.1 | -
Phosphatidylglycerol transport via ABC system (n-C18:0, periplasm) | ATP [cytosol] + H2O [cytosol] + Phosphatidylglycerol (dioctadecanoyl, n-C18:0) [cytosol] → ADP [cytosol] + H+ [cytosol] + Phosphate [cytosol] + Phosphatidylglycerol (dioctadecanoyl, n-C18:0) [periplasm] | several | - | WP_091760360.1 | -
Phosphatidylglycerol transport via ABC system (n-C18:1, periplasm) | ATP [cytosol] + H2O [cytosol] + Phosphatidylglycerol (dioctadec-11-enoyl, n-C18:1) [cytosol] → ADP [cytosol] + H+ [cytosol] + Phosphate [cytosol] + Phosphatidylglycerol (dioctadec-11-enoyl, n-C18:1) [periplasm] | several | - | WP_091760360.1 | -
Phosphatidylglycerophosphate transport via ABC system (n-C16:0, periplasm) | ATP [cytosol] + H2O [cytosol] + Phosphatidylglycerophosphate (dihexadecanoyl, n-C16:0) [cytosol] → ADP [cytosol] + H+ [cytosol] + Phosphate [cytosol] + Phosphatidylglycerophosphate (dihexadecanoyl, n-C16:0) [periplasm] | several | - | WP_091759358.1 or WP_091760360.1 | -
Protoheme transport via ABC system (periplasm) | ATP [cytosol] + H2O [cytosol] + Protoheme [cytosol] → ADP [cytosol] + H+ [cytosol] + Phosphate [cytosol] + Protoheme [periplasm] | several | 3.6.3.41 | - | -
Inorganic diphosphatase (one proton translocation) (periplasm) | H2O [cytosol] + Diphosphate [cytosol] → 2 Phosphate [cytosol] + H+ [periplasm] | several | 3.6.1.1 | WP_091759369.1 | -
H+/Propionate symporter (periplasm) | H+ [periplasm] + Propionate (n-C3:0) [periplasm] → H+ [cytosol] + Propionate (n-C3:0) [cytosol] | several | - | WP_091759414.1 | -
Na+/Propionate symporter (periplasm) | Sodium [periplasm] + Propionate (n-C3:0) [periplasm] → Sodium [cytosol] + Propionate (n-C3:0) [cytosol] | several | - | WP_091759414.1 | -
L-Prolinylglycine (Pro-Gly) transport via ABC system (periplasm) | ATP [cytosol] + H2O [cytosol] + L-Prolinylglycine [periplasm] → ADP [cytosol] + H+ [cytosol] + Phosphate [cytosol] + L-Prolinylglycine [cytosol] | several | - | WP_091755910.1 and WP_091755917.1 and WP_091756166.1 and WP_091756168.1 and WP_091759306.1 | -
Putrescine transport via ABC system (periplasm) | ATP [cytosol] + H2O [cytosol] + Putrescine [periplasm] → ADP [cytosol] + H+ [cytosol] + Phosphate [cytosol] + Putrescine [cytosol] | several | 3.6.3.31 | WP_091755536.1 and WP_091755538.1 and WP_091756461.1 and WP_091756463.1 | -
Pyruvate transport via sodium symport | Sodium [periplasm] + Pyruvate [periplasm] → Sodium [cytosol] + Pyruvate [cytosol] | several | - | WP_091759414.1 | -
D-ribose transport via ABC system (periplasm) | ATP [cytosol] + H2O [cytosol] + D-Ribose [periplasm] → ADP [cytosol] + H+ [cytosol] + Phosphate [cytosol] + D-Ribose [cytosol] | several | 3.6.3.17 | WP_091761085.1 | -
Salmochelin S4 transport via ABC system periplasm | ATP [cytosol] + H2O [cytosol] + Salmochelin-S4 [cytosol] → ADP [cytosol] + H+ [cytosol] + Phosphate [cytosol] + Salmochelin-S4 [periplasm] | several | - | WP_091760673.1 | -
Shikimate transport in via proton symport (periplasm) | H+ [periplasm] + Shikimate [periplasm] → H+ [cytosol] + Shikimate [cytosol] | several | - | WP_091755279.1 | -
Spermidine transport via ABC system (periplasm) | ATP [cytosol] + H2O [cytosol] + Spermidine [periplasm] → ADP [cytosol] + H+ [cytosol] + Phosphate [cytosol] + Spermidine [cytosol] | several | 3.6.3.31 | WP_091755536.1 and WP_091755538.1 and WP_091756461.1 and WP_091756463.1 | -
D Tartrate facilitated transport periplasm | D-tartrate [periplasm] ⇌ D-tartrate [cytosol] | several | - | - | -
Thymidine transport in via proton symport (periplasm) | H+ [periplasm] + Thymidine [periplasm] ⇌ H+ [cytosol] + Thymidine [cytosol] | several | - | - | -
Uracil transport in via proton symport (periplasm) | H+ [periplasm] + Uracil [periplasm] → H+ [cytosol] + Uracil [cytosol] | several | - | WP_091762023.1 | -
Urea transport via facilitate diffusion (periplasm) | Urea [periplasm] ⇌ Urea [cytosol] | several | - | WP_091763393.1 | -
Uridine transport in via proton symport (periplasm) | H+ [periplasm] + Uridine [periplasm] ⇌ H+ [cytosol] + Uridine [cytosol] | several | - | - | -
L-valine transport via ABC system (periplasm) | ATP [cytosol] + H2O [cytosol] + L-Valine [periplasm] → ADP [cytosol] + H+ [cytosol] + Phosphate [cytosol] + L-Valine [cytosol] | several | - | (WP_091756819.1 and WP_091760021.1 and WP_091760489.1 and WP_091760495.1 and WP_091760498.1) or (WP_091759333.1 and WP_091760021.1 and WP_091760489.1 and WP_091760495.1 and WP_091760498.1) or (WP_091760021.1 and WP_091760489.1 and WP_091760492.1 and WP_091760495.1 and WP_091760498.1) | -
L-valine reversible transport via proton symport (periplasm) | H+ [periplasm] + L-Valine [periplasm] ⇌ H+ [cytosol] + L-Valine [cytosol] | several | - | - | -
4-aminobutyrate transport in via proton symport (periplasm) | 4-Aminobutanoate [periplasm] + H+ [periplasm] → 4-Aminobutanoate [cytosol] + H+ [cytosol] | several | - | WP_091757610.1 | -
4-aminobutyrate/glutamate antiport (periplasm) | 4-Aminobutanoate [cytosol] + L-Glutamate [periplasm] ⇌ L-Glutamate [cytosol] + 4-Aminobutanoate [periplasm] | several | - | WP_091758087.1 | -
Arsenate reversible transport via symport (periplasm) | H+ [periplasm] + Arsenate [periplasm] ⇌ Arsenate [cytosol] + H+ [cytosol] | several | - | WP_091759113.1 | -
Arsenate transporter via sodium antiport (periplasm) | Arsenate [cytosol] + Sodium [periplasm] → Sodium [cytosol] + Arsenate [periplasm] | several | - | WP_091759515.1 | -
L-cysteine uptake via ABC system (periplasm) | ATP [cytosol] + H2O [cytosol] + L-Cysteine [periplasm] → ADP [cytosol] + L-Cysteine [cytosol] + H+ [cytosol] + Phosphate [cytosol] | several | 3.6.3.21 | - | -
L-cysteine export via facilitated transport | L-Cysteine [cytosol] → L-Cysteine [periplasm] | several | - | WP_091757564.1 or WP_091760881.1 | -
Glutathione export via ABC system (cytoplasm to periplasm) | ATP [cytosol] + Reduced glutathione [cytosol] + H2O [cytosol] → ADP [cytosol] + H+ [cytosol] + Phosphate [cytosol] + Reduced glutathione [periplasm] | several | - | WP_091760678.1 | -
Reduced glutathione via ABC system (periplasm) | ATP [cytosol] + H2O [cytosol] + Reduced glutathione [periplasm] → ADP [cytosol] + Reduced glutathione [cytosol] + H+ [cytosol] + Phosphate [cytosol] | several | - | (WP_091755923.1 and WP_091756170.1 and WP_091759309.1 and WP_091759946.1) or (WP_091756170.1 and WP_091759309.1 and WP_091759312.1 and WP_091759946.1) or (WP_091759306.1 and WP_091759309.1 and WP_091759312.1 and WP_091759946.1) | -
L-lysine transport via ABC system (periplasm) | ATP [cytosol] + H2O [cytosol] + L-Lysine [periplasm] → ADP [cytosol] + H+ [cytosol] + L-Lysine [cytosol] + Phosphate [cytosol] | several | 3.6.3.21 | WP_091755871.1 and WP_091757082.1 | -
L-lysine transport out via proton antiport (cytoplasm to periplasm) | L-Lysine [cytosol] + H+ [periplasm] → H+ [cytosol] + L-Lysine [periplasm] | several | - | WP_091762510.1 | -
Melibiose transport in via symport (periplasm) | H+ [periplasm] + Melibiose [periplasm] → H+ [cytosol] + Melibiose [cytosol] | several | - | WP_091762795.1 | -
Melibiose transport in via antiport (periplasm) | Melibiose [cytosol] + H+ [periplasm] → H+ [cytosol] + Melibiose [periplasm] | several | - | WP_091758862.1 | -
L-threonine transport via ABC system (periplasm) | ATP [cytosol] + H2O [cytosol] + L-Threonine [periplasm] → ADP [cytosol] + H+ [cytosol] + Phosphate [cytosol] + L-Threonine [cytosol] | several | - | (WP_091756819.1 and WP_091760021.1 and WP_091760489.1 and WP_091760495.1 and WP_091760498.1) or (WP_091759333.1 and WP_091760021.1 and WP_091760489.1 and WP_091760495.1 and WP_091760498.1) or (WP_091760021.1 and WP_091760489.1 and WP_091760492.1 and WP_091760495.1 and WP_091760498.1) | -
L-threonine efflux transport via proton antiport (periplasm) | L-Threonine [cytosol] + H+ [periplasm] → H+ [cytosol] + L-Threonine [periplasm] | several | - | WP_091760957.1 | -